Phospholipid biosynthesis in Dehalococcoides mccartyi 195

Genome GCF_000011905.1 (Chloroflexota); 3 of 8 orthologous groups present.

- CdsA, CDP-diglyceride synthetase (COG0575; EC 2.7.7.41): DET_RS02070 (WP_010936151.1, 267 aa)
  a 1,2-diacyl-sn-glycero-3-phosphate + CTP + H(+) = a CDP-1,2-diacyl-sn-glycerol + diphosphate
- PgsA, Phosphatidylglycerophosphate synthase (COG0558; EC 2.7.8.5): DET_RS05080 (WP_234943795.1, 190 aa)
  a CDP-1,2-diacyl-sn-glycerol + sn-glycerol 3-phosphate = a 1,2-diacyl-sn-glycero-3-phospho-(1'-sn-glycero-3'-phosphate) + CMP + H(+)
- PgpB, Membrane-associated phospholipid phosphatase (COG0671; EC 3.1.3.27): DET_RS07120 (WP_010937076.1, 207 aa)
  a 1,2-diacyl-sn-glycero-3-phospho-(1'-sn-glycero-3'-phosphate) + H2O = a 1,2-diacyl-sn-glycero-3-phospho-(1'-sn-glycerol) + phosphate
Not found in this genome: PlsB (COG2937), PlsC (COG0204), Cls (COG1502), Psd (COG0688), PgpA (COG1267)
